A KEGG organism pathway
Organism: Burkholderia gladioli ATCC 10248 (Prokaryotes > Bacteria > Betaproteobacteria > Burkholderia)
The steps and any description are KEGG's general ones. This genome's genes are matched to them by orthology.

Reactions:
  trans,trans-Farnesyl diphosphate => Presqualene diphosphate. 2 trans,trans-Farnesyl diphosphate <=> Diphosphate + Presqualene diphosphate (R00702, EC 2.5.1.21). Catalysed by farnesyl-diphosphate farnesyltransferase: BM43_6592.
  Presqualene diphosphate => Squalene. Presqualene diphosphate + NADPH + H+ <=> Diphosphate + Squalene + NADP+ (R02872, EC 2.5.1.21). Catalysed by farnesyl-diphosphate farnesyltransferase: BM43_6592.

This pathway is Steroid biosynthesis - Burkholderia gladioli ATCC 10248.
KEGG pathway bgo00100
Class: Metabolism > Lipid metabolism
